D-glycero-D-manno-heptose 7-phosphate biosynthesis in Gallaecimonas xiamenensis 3-C-1

Class: Carbohydrate biosynthesis. Proteins placed by automatic annotation (unreviewed entries).

Sub-pathway: D-glycero-alpha-D-manno-heptose 7-phosphate and D-glycero-beta-D-manno-heptose 7-phosphate from sedoheptulose 7-phosphate
Step 1 of 1: D-sedoheptulose-7-phosphate isomerase (EC 5.3.1.28). Genes: gmhA (B3C1_04640, K2J015)
  2 D-sedoheptulose 7-phosphate = D-glycero-alpha-D-manno-heptose 7-phosphate + D-glycero-beta-D-manno-heptose 7-phosphate [RHEA:27489]
